Pathway: Fructose and mannose metabolism - Mycoplasmopsis gallopavonis
KEGG pathway mgal00051
Organism: Mycoplasmopsis gallopavonis (Prokaryotes > Bacteria > Mycoplasmatota > Mycoplasmopsis)
Projected from a reference pathway through KEGG orthologs, so not all of it need apply to this organism.
Class: Metabolism > Carbohydrate metabolism

## Reactions
* D-Fructose 6-phosphate => D-Fructose 1,6-bisphosphate. ATP + D-Fructose 6-phosphate <=> ADP + D-Fructose 1,6-bisphosphate (R00756, EC 2.7.1.11). Catalysed by 6-phosphofructokinase 1: pfkA (NCTC10186_00158).
* D-Fructose 1,6-bisphosphate <=> D-Glyceraldehyde 3-phosphate. D-Fructose 1,6-bisphosphate <=> Glycerone phosphate + D-Glyceraldehyde 3-phosphate (R01068, EC 4.1.2.13). Catalysed by fructose-bisphosphate aldolase, class II: fba (NCTC10186_00273).
* D-Glyceraldehyde 3-phosphate <=> Glycerone phosphate (R01015, EC 5.3.1.1). Catalysed by triosephosphate isomerase (TIM): tpiA (NCTC10186_00621).
* D-Fructose 1-phosphate <=> Glycerone phosphate + D-Glyceraldehyde (R02568, EC 4.1.2.13). Catalysed by fructose-bisphosphate aldolase, class II: fba.
* D-Allose 6-phosphate <=> D-Allulose 6-phosphate (R09030, EC 5.3.1.6). Catalysed by ribose 5-phosphate isomerase B: MCYN0787 (NCTC10186_00551).
